Clusters of the STRING functional association network
Organism: Brachypodium distachyon

Zinc finger, SIAH-type, and BTB/POZ domain: A0A0Q3IN31, A0A0Q3IQD9, A0A2K2D2F6, I1GUI3_BRADI, I1HBJ4_BRADI, I1HC91_BRADI
Glycosyltransferase family 43, and Seven-in-absentia protein, TRAF-like domain: A0A0Q3JVH6, LOC106866142, I1HAS0_BRADI, I1HMJ7_BRADI, I1IVY8_BRADI
Meprin and TRAF homology, and Seven-in-absentia protein, TRAF-like domain: A0A0Q3HHF1, A0A0Q3LWL0, A0A0Q3MDR5, A0A2K2CVL4, I1IMZ1_BRADI
Mixed, incl. BTB/POZ domain, and Cytochrome b561/Cytochrome b reductase 1-like: A0A0Q3FHA0, A0A0Q3HMU1, A0A0Q3L871, A0A0Q3LQW5, A0A0Q3LWS0, A0A0Q3PUC4, A0A2K2CPS8, A0A2K2CPT9, A0A2K2CWS9, A0A2K2D2G3, I1GPC1_BRADI, I1I248_BRADI, I1I8R1_BRADI, I1IC07_BRADI, I1IK53_BRADI, I1IW03_BRADI, I1J016_BRADI
Mixed, incl. BTB/POZ domain, and Cytochrome b561/Cytochrome b reductase 1-like: A0A0Q3FHA0, A0A0Q3HMU1, A0A0Q3LQW5, A0A0Q3LWS0, A0A0Q3PUC4, A0A2K2CPT9, A0A2K2CWS9, A0A2K2D2G3, I1I8R1_BRADI, I1IC07_BRADI, I1IK53_BRADI
BTB/POZ domain, and Meprin and TRAF homology: A0A0Q3HMU1, A0A0Q3LWS0, A0A2K2CPT9, A0A2K2D2G3, I1I8R1_BRADI, I1IK53_BRADI
Mixed, incl. Non-specific lipid-transfer protein-like, and Bifunctional inhibitor/plant lipid transfer protein/seed storage helical domain: A0A0Q3N5B4, LOC100829678, A0A2K2DFI4, I1IA23_BRADI, I1IX70_BRADI
Mostly uncharacterized, incl. PRA1 family protein, and Leucine Rich Repeat: A0A0Q3EGZ8, LOC112271915, A0A0Q3FWC6, LOC106866072, LOC112268553, LOC104583473, LOC104582011, A0A2K2CHR1, A0A2K2CKH9, A0A2K2CP58, A0A2K2CUA4, A0A2K2CWY0, A0A2K2CXC6, A0A2K2DBB0, I1GNH1_BRADI, I1GW50_BRADI, I1HCY9_BRADI, I1HGT1_BRADI, I1HMQ3_BRADI, I1HT80_BRADI, I1HZR2_BRADI, I1IAE3_BRADI, I1IMF3_BRADI, I1J1H6_BRADI
Mostly uncharacterized, incl. PRA1 family protein, and Leucine Rich Repeat: LOC112271915, LOC106866072, LOC104583473, A0A2K2CHR1, A0A2K2CP58, A0A2K2CUA4, A0A2K2CWY0, A0A2K2CXC6, A0A2K2DBB0, I1GNH1_BRADI, I1GW50_BRADI, I1HCY9_BRADI, I1HGT1_BRADI, I1HMQ3_BRADI, I1HT80_BRADI, I1HZR2_BRADI, I1IAE3_BRADI, I1IMF3_BRADI, I1J1H6_BRADI
Mixed, incl. PRA1 family protein, and Interferon-related developmental regulator: LOC104583473, A0A2K2CP58, A0A2K2CUA4, A0A2K2CWY0, A0A2K2DBB0, I1GNH1_BRADI, I1HCY9_BRADI, I1HGT1_BRADI, I1HMQ3_BRADI, I1HT80_BRADI, I1HZR2_BRADI, I1IMF3_BRADI, I1J1H6_BRADI
Mixed, incl. Interferon-related developmental regulator, and Bap31/Bap29 transmembrane region: LOC104583473, A0A2K2CUA4, A0A2K2DBB0, I1HT80_BRADI, I1HZR2_BRADI, I1IMF3_BRADI
DVL family, and Proteolipid membrane potential modulator: A0A0Q3EET0, A0A0Q3G3S0, A0A0Q3JAD7, I1GVM4_BRADI, I1H0B7_BRADI, I1H1K7_BRADI, I1HL93_BRADI, I1HRB8_BRADI, I1ILT9_BRADI, I1IUE9_BRADI
Mixed, incl. Phytosulfokine, and Hormone activity: I1H1K7_BRADI, I1HL93_BRADI, I1HRB8_BRADI, I1ILT9_BRADI, I1IUE9_BRADI
Mixed, incl. Tubulin complex assembly, and Positive regulation of organ growth: LOC100839168, A0A0Q3EZF8, LOC100839766, LOC100828911, LOC100829810, LOC100838006, LOC100844816, A0A0Q3JJJ2, LOC100841817, LOC100845382, A0A0Q3KNT9, LOC100828422, LOC112271181, LOC100832685, A0A2K2DP66, A0A2K2DT86, I1GTJ4_BRADI, I1GYJ3_BRADI, I1H0C7_BRADI, I1H3D2_BRADI, I1H721_BRADI, I1HJ34_BRADI, I1HJD2_BRADI, I1HKU3_BRADI, I1HN59_BRADI, I1HRH6_BRADI, I1HRL1_BRADI, I1HUV6_BRADI, I1HVB3_BRADI, I1HZN5_BRADI, I1I0A8_BRADI, I1I5Q6_BRADI, I1IAI9_BRADI, I1IC51_BRADI, I1ICC1_BRADI, I1IG65_BRADI, I1IM71_BRADI, I1IX99_BRADI, I1IY50_BRADI, I1J094_BRADI, I1J3U6_BRADI
Mixed, incl. A20-like zinc finger, and Jlp2/Ccd25: LOC100839766, LOC100828911, LOC100829810, LOC100844816, A0A0Q3JJJ2, LOC100841817, A0A0Q3KNT9, LOC100828422, LOC112271181, LOC100832685, A0A2K2DP66, I1GYJ3_BRADI, I1H0C7_BRADI, I1H3D2_BRADI, I1H721_BRADI, I1HJ34_BRADI, I1HKU3_BRADI, I1HRL1_BRADI, I1HUV6_BRADI, I1HVB3_BRADI, I1HZN5_BRADI, I1I0A8_BRADI, I1I5Q6_BRADI, I1IX99_BRADI
Mixed, incl. Jlp2/Ccd25, and Transmembrane protein 18: LOC100839766, LOC100828911, LOC100829810, LOC112271181, A0A2K2DP66, I1GYJ3_BRADI, I1H721_BRADI, I1HJ34_BRADI, I1HKU3_BRADI, I1HRL1_BRADI, I1HUV6_BRADI, I1HVB3_BRADI, I1I0A8_BRADI
Jlp2/Ccd25, and Detection of mechanical stimulus: LOC100839766, A0A2K2DP66, I1HKU3_BRADI, I1HRL1_BRADI, I1I0A8_BRADI
Protein of unknown function DUF604, and Circadian regulation of translation: LOC100828911, LOC112271181, I1GYJ3_BRADI, I1H721_BRADI, I1HVB3_BRADI
Mixed, incl. Saf4/Yju2 protein, and U1 snRNA binding: LOC100844816, LOC100841817, LOC100832685, I1H0C7_BRADI, I1HZN5_BRADI, I1I5Q6_BRADI, I1IX99_BRADI
Tubulin complex assembly, and Positive regulation of organ growth: A0A0Q3EZF8, LOC100838006, A0A2K2DT86, I1GTJ4_BRADI, I1HJD2_BRADI, I1HN59_BRADI, I1HRH6_BRADI, I1IAI9_BRADI, I1IC51_BRADI, I1IG65_BRADI, I1IM71_BRADI, I1IY50_BRADI, I1J094_BRADI, I1J3U6_BRADI
Tubulin complex assembly: LOC100838006, I1HRH6_BRADI, I1IAI9_BRADI, I1IG65_BRADI, I1J3U6_BRADI
Positive regulation of organ growth: A0A0Q3EZF8, I1GTJ4_BRADI, I1HJD2_BRADI, I1IM71_BRADI, I1IY50_BRADI
Mostly uncharacterized, incl. Amidohydrolase, and Organic solute transporter Ostalpha: LOC100824946, LOC100828301, A0A0Q3FVU2, LOC100829689, LOC100824803, LOC100842902, A0A0Q3GQP1, A0A0Q3H5S7, LOC106865437, A0A0Q3J046, LOC100840102, A0A0Q3JMZ5, A0A0Q3NRG2, LOC100838491, LOC100828113, LOC104584238, LOC100838288, A0A2K2DGB4, LOC100821447, A0A2K2DIN8, A0A2K2DTX7, I1GL54_BRADI, I1GLC9_BRADI, I1GMA0_BRADI, I1GNX9_BRADI, I1GR58_BRADI, I1GRL8_BRADI, I1GTF2_BRADI, I1GV78_BRADI, I1GWG5_BRADI, I1GXU3_BRADI, I1GY50_BRADI, I1GY54_BRADI, I1GYB6_BRADI, I1GYF3_BRADI, I1GZ09_BRADI, I1H240_BRADI, I1H2E3_BRADI, I1H2E4_BRADI, I1H2G6_BRADI, I1H4A0_BRADI, I1HD49_BRADI, I1HK25_BRADI, I1HR21_BRADI, I1HZ46_BRADI, I1HZT2_BRADI, I1I0J5_BRADI, I1IA18_BRADI, I1IF83_BRADI, I1IHP0_BRADI, I1IHP4_BRADI, I1IIY4_BRADI, I1IQK2_BRADI, I1IQT7_BRADI, I1IR17_BRADI, I1ISE9_BRADI, I1IWI0_BRADI, I1IYA1_BRADI, I1IZS0_BRADI, I1J0L5_BRADI
Mixed, incl. Secretory peroxidase, and Acetyltransferase (GNAT) domain: A0A0Q3FVU2, LOC100829689, LOC100824803, LOC100842902, A0A0Q3GQP1, A0A0Q3H5S7, LOC106865437, A0A0Q3J046, A0A0Q3NRG2, LOC104584238, LOC100838288, A0A2K2DGB4, LOC100821447, A0A2K2DIN8, A0A2K2DTX7, I1GMA0_BRADI, I1GRL8_BRADI, I1GTF2_BRADI, I1GY50_BRADI, I1GY54_BRADI, I1GYB6_BRADI, I1GYF3_BRADI, I1H240_BRADI, I1H4A0_BRADI, I1HD49_BRADI, I1HR21_BRADI, I1HZ46_BRADI, I1HZT2_BRADI, I1I0J5_BRADI, I1IA18_BRADI, I1IF83_BRADI, I1IHP0_BRADI, I1IHP4_BRADI, I1IQK2_BRADI, I1ISE9_BRADI
Mostly uncharacterized, incl. ACT domain, and SPARK domain: LOC100829689, LOC100824803, A0A0Q3GQP1, A0A0Q3H5S7, LOC106865437, A0A0Q3J046, A0A0Q3NRG2, LOC104584238, LOC100838288, A0A2K2DGB4, A0A2K2DTX7, I1GMA0_BRADI, I1GRL8_BRADI, I1GTF2_BRADI, I1GY50_BRADI, I1GYF3_BRADI, I1H240_BRADI, I1H4A0_BRADI, I1HD49_BRADI, I1HR21_BRADI, I1HZ46_BRADI, I1I0J5_BRADI, I1IA18_BRADI, I1IF83_BRADI, I1IHP0_BRADI, I1IHP4_BRADI, I1IQK2_BRADI, I1ISE9_BRADI
Mostly uncharacterized, incl. ACT domain, and SPARK domain: LOC100829689, LOC100824803, A0A0Q3H5S7, LOC106865437, A0A0Q3J046, A0A0Q3NRG2, LOC104584238, LOC100838288, A0A2K2DGB4, A0A2K2DTX7, I1GRL8_BRADI, I1GTF2_BRADI, I1H240_BRADI, I1H4A0_BRADI, I1HR21_BRADI, I1HZ46_BRADI, I1I0J5_BRADI, I1IA18_BRADI, I1IF83_BRADI, I1IHP0_BRADI, I1IHP4_BRADI, I1IQK2_BRADI, I1ISE9_BRADI
Mostly uncharacterized, incl. SPARK domain, and Copine: LOC100829689, LOC100824803, LOC106865437, A0A0Q3NRG2, LOC104584238, LOC100838288, I1GRL8_BRADI, I1GTF2_BRADI, I1H240_BRADI, I1H4A0_BRADI, I1HR21_BRADI, I1HZ46_BRADI, I1IA18_BRADI, I1IF83_BRADI, I1IHP0_BRADI, I1IHP4_BRADI
Mixed, incl. pre-mRNA intronic binding, and Occurring C-terminal to leucine-rich repeats: LOC100846183, I1GKU0_BRADI, I1H646_BRADI, I1H9K2_BRADI, I1HH19_BRADI
Mixed, incl. SPARK domain, and Copine: LOC100829689, LOC100824803, A0A0Q3NRG2, LOC104584238, LOC100838288, I1GRL8_BRADI, I1GTF2_BRADI, I1H240_BRADI, I1IA18_BRADI, I1IHP0_BRADI, I1IHP4_BRADI
Mixed, incl. Copine, and NADPH dehydrogenase activity: LOC100829689, LOC100824803, LOC100838288, I1GRL8_BRADI, I1GTF2_BRADI, I1IA18_BRADI
ACT domain, and Domain of unknown function DUF4283: A0A2K2DGB4, A0A2K2DTX7, I1I0J5_BRADI, I1IQK2_BRADI, I1ISE9_BRADI
ER ubiquitin ligase complex, and Lipid transport: A0A0Q3FVU2, LOC100821447, A0A2K2DIN8, I1GY54_BRADI, I1HZT2_BRADI
Mixed, incl. Amidohydrolase, and Organic solute transporter Ostalpha: LOC100824946, LOC100828301, LOC100840102, A0A0Q3JMZ5, LOC100838491, LOC100828113, I1GL54_BRADI, I1GLC9_BRADI, I1GNX9_BRADI, I1GR58_BRADI, I1GV78_BRADI, I1GWG5_BRADI, I1GXU3_BRADI, I1GZ09_BRADI, I1H2E3_BRADI, I1H2E4_BRADI, I1H2G6_BRADI, I1HK25_BRADI, I1IIY4_BRADI, I1IQT7_BRADI, I1IWI0_BRADI, I1IYA1_BRADI, I1IZS0_BRADI, I1J0L5_BRADI
Mixed, incl. Organic solute transporter Ostalpha, and Amidohydrolase: LOC100824946, LOC100828301, LOC100840102, LOC100838491, I1GLC9_BRADI, I1GNX9_BRADI, I1GR58_BRADI, I1GV78_BRADI, I1GWG5_BRADI, I1GXU3_BRADI, I1GZ09_BRADI, I1H2E3_BRADI, I1H2E4_BRADI, I1H2G6_BRADI, I1HK25_BRADI, I1IIY4_BRADI, I1IQT7_BRADI, I1IYA1_BRADI, I1J0L5_BRADI
Mixed, incl. Organic solute transporter Ostalpha, and Copine: LOC100828301, I1GZ09_BRADI, I1H2G6_BRADI, I1HK25_BRADI, I1IIY4_BRADI, I1IQT7_BRADI, I1J0L5_BRADI
Mixed, incl. Organic solute transporter Ostalpha, and Hormone catabolic process: LOC100840102, I1GLC9_BRADI, I1GR58_BRADI, I1GV78_BRADI, I1GWG5_BRADI, I1GXU3_BRADI
Mixed, incl. 4-alpha-hydroxytetrahydrobiopterin dehydratase activity, and Arabinan metabolic process: A0A0Q3E6M7, A0A0Q3EJ20, LOC100839124, A0A0Q3FBM8, A0A0Q3FCY8, A0A0Q3FVI3, A0A0Q3G3T2, LOC100846814, A0A0Q3GPI7, A0A0Q3GQV4, A0A0Q3H1B5, A0A0Q3HI38, LOC100829444, A0A0Q3IJ85, A0A0Q3IJA5, LOC100837168, A0A0Q3JF56, LOC100842983, A0A0Q3K248, A0A0Q3NCA0, LOC100836300, A0A0Q3Q6P6, A0A2K2CGE6, A0A2K2CHP7, A0A2K2CLB2, A0A2K2CLM3, A0A2K2CN90, A0A2K2CNW8, A0A2K2CP66, A0A2K2CY30, A0A2K2CYK4, A0A2K2CYP5, A0A2K2D0L7, A0A2K2D9X3, A0A2K2DBX4, A0A2K2DE63, A0A2K2DKZ6, A0A2K2DTU5, I1GKE1_BRADI, I1GL98_BRADI, I1GUX1_BRADI, I1H024_BRADI, I1H317_BRADI, I1HLI4_BRADI, I1HUN4_BRADI, I1HUN5_BRADI, I1I4V7_BRADI, I1IF60_BRADI, I1IJ41_BRADI, I1IJ82_BRADI, I1IJU1_BRADI, I1IKZ5_BRADI, I1IP64_BRADI
4-alpha-hydroxytetrahydrobiopterin dehydratase activity, and Synthesis of Lipoxins (LX): A0A0Q3EJ20, A0A0Q3FBM8, A0A0Q3FCY8, A0A0Q3G3T2, LOC100846814, A0A0Q3GPI7, A0A0Q3GQV4, A0A0Q3H1B5, A0A0Q3HI38, A0A0Q3IJ85, A0A0Q3IJA5, LOC100837168, A0A0Q3JF56, LOC100842983, A0A0Q3K248, A0A0Q3Q6P6, A0A2K2CGE6, A0A2K2CHP7, A0A2K2CLB2, A0A2K2CLM3, A0A2K2CN90, A0A2K2CP66, A0A2K2CY30, A0A2K2CYK4, A0A2K2CYP5, A0A2K2D0L7, A0A2K2D9X3, A0A2K2DBX4, A0A2K2DE63, A0A2K2DKZ6, A0A2K2DTU5, I1GKE1_BRADI, I1GL98_BRADI, I1GUX1_BRADI, I1H024_BRADI, I1H317_BRADI, I1HUN4_BRADI, I1HUN5_BRADI, I1I4V7_BRADI, I1IJ41_BRADI, I1IJ82_BRADI, I1IP64_BRADI
Mixed, incl. 4-alpha-hydroxytetrahydrobiopterin dehydratase activity, and Synthesis of Lipoxins (LX): A0A0Q3FCY8, A0A0Q3G3T2, LOC100846814, A0A0Q3GPI7, A0A0Q3GQV4, A0A0Q3H1B5, A0A0Q3HI38, A0A0Q3IJ85, LOC100837168, A0A0Q3JF56, LOC100842983, A0A0Q3K248, A0A0Q3Q6P6, A0A2K2CGE6, A0A2K2CHP7, A0A2K2CLB2, A0A2K2CLM3, A0A2K2CN90, A0A2K2CY30, A0A2K2CYK4, A0A2K2CYP5, A0A2K2D0L7, A0A2K2D9X3, A0A2K2DE63, A0A2K2DKZ6, A0A2K2DTU5, I1GKE1_BRADI, I1GL98_BRADI, I1GUX1_BRADI, I1H024_BRADI, I1H317_BRADI, I1HUN4_BRADI, I1HUN5_BRADI, I1I4V7_BRADI, I1IJ41_BRADI, I1IJ82_BRADI, I1IP64_BRADI
Mixed, incl. 4-alpha-hydroxytetrahydrobiopterin dehydratase activity, and Synthesis of Lipoxins (LX): A0A0Q3G3T2, LOC100846814, A0A0Q3GQV4, A0A0Q3H1B5, A0A0Q3IJ85, A0A0Q3JF56, LOC100842983, A0A0Q3Q6P6, A0A2K2CGE6, A0A2K2CLB2, A0A2K2CLM3, A0A2K2CN90, A0A2K2CY30, A0A2K2CYK4, A0A2K2CYP5, A0A2K2D0L7, A0A2K2DKZ6, A0A2K2DTU5, I1GKE1_BRADI, I1GUX1_BRADI, I1H024_BRADI, I1H317_BRADI, I1HUN4_BRADI, I1HUN5_BRADI, I1I4V7_BRADI, I1IJ41_BRADI, I1IJ82_BRADI, I1IP64_BRADI
